MapMan bin: External stimuli response > symbiont > solute transport > lipid transporter (STR)
Species: Solanum lycopersicum
Database: MapMan bin assignment (PLAZA 5.0)
Identifier: 26.10.4.1
Parent bin: External stimuli response > symbiont > solute transport

Genes assigned to this bin (2):
- ABCG24 (ABC transporter G family member 24)
- Solyc01g097430.4
